Organism: Paenibacillus yonginensis. Proteins placed by automatic annotation (unreviewed entries).

Sub-pathway: N(1)-(5-phospho-D-ribosyl)glycinamide from 5-phospho-alpha-D-ribose 1-diphosphate
Step 2 of 2: phosphoribosylamine--glycine ligase (EC 6.3.4.13). Genes: purD (AWM70_00010, A0A1B1MVG6)
  5-phospho-beta-D-ribosylamine + glycine + ATP = N(1)-(5-phospho-beta-D-ribosyl)glycinamide + ADP + phosphate + H(+) [RHEA:17453]

Sub-pathway: N(2)-formyl-N(1)-(5-phospho-D-ribosyl)glycinamide from N(1)-(5-phospho-D-ribosyl)glycinamide (formate route)
Step 1 of 1: phosphoribosylglycinamide formyltransferase 2 (EC 6.3.1.21). Genes: purT (AWM70_09450, A0A1B1N047)
  N(1)-(5-phospho-beta-D-ribosyl)glycinamide + formate + ATP = N(2)-formyl-N(1)-(5-phospho-beta-D-ribosyl)glycinamide + ADP + phosphate + H(+) [RHEA:24829]

Sub-pathway: 5-amino-1-(5-phospho-D-ribosyl)imidazole from N(2)-formyl-N(1)-(5-phospho-D-ribosyl)glycinamide
Step 1 of 2: phosphoribosylformylglycinamidine synthase (EC 6.3.5.3). Genes: purS (AWM70_22460, A0A1B1N6D8)
  N(2)-formyl-N(1)-(5-phospho-beta-D-ribosyl)glycinamide + L-glutamine + ATP + H2O = 2-formamido-N(1)-(5-O-phospho-beta-D-ribosyl)acetamidine + L-glutamate + ADP + phosphate + H(+) [RHEA:17129]

Sub-pathway: 5-amino-1-(5-phospho-D-ribosyl)imidazole-4-carboxylate from 5-amino-1-(5-phospho-D-ribosyl)imidazole (N5-CAIR route)
Step 1 of 2: 5-(carboxyamino)imidazole ribonucleotide synthase (EC 6.3.4.18). Genes: purK (AWM70_22445, A0A1B1N6C8)
  5-amino-1-(5-phospho-beta-D-ribosyl)imidazole + hydrogencarbonate + ATP = 5-carboxyamino-1-(5-phospho-D-ribosyl)imidazole + ADP + phosphate + 2 H(+) [RHEA:19317]
Step 2 of 2: 5-(carboxyamino)imidazole ribonucleotide mutase (EC 5.4.99.18). Genes: purE (AWM70_22440, A0A1B1N7I4)
  5-carboxyamino-1-(5-phospho-D-ribosyl)imidazole + H(+) = 5-amino-1-(5-phospho-D-ribosyl)imidazole-4-carboxylate [RHEA:13193]

Sub-pathway: 5-amino-1-(5-phospho-D-ribosyl)imidazole-4-carboxamide from 5-amino-1-(5-phospho-D-ribosyl)imidazole-4-carboxylate
Step 1 of 2: phosphoribosylaminoimidazolesuccinocarboxamide synthase (EC 6.3.2.6). Genes: purC (AWM70_22455, A0A1B1N6E2)
  5-amino-1-(5-phospho-D-ribosyl)imidazole-4-carboxylate + L-aspartate + ATP = (2S)-2-[5-amino-1-(5-phospho-beta-D-ribosyl)imidazole-4-carboxamido]succinate + ADP + phosphate + 2 H(+) [RHEA:22628]
Step 2 of 2: adenylosuccinate lyase (EC 4.3.2.2). Genes: AWM70_22450 (A0A1B1N6E9)
  N(6)-(1,2-dicarboxyethyl)-AMP = fumarate + AMP [RHEA:16853]
  (2S)-2-[5-amino-1-(5-phospho-beta-D-ribosyl)imidazole-4-carboxamido]succinate = 5-amino-1-(5-phospho-beta-D-ribosyl)imidazole-4-carboxamide + fumarate [RHEA:23920]

Sub-pathway: formate from 10-formyl-5,6,7,8-tetrahydrofolate
Step 1 of 1: formyltetrahydrofolate deformylase (EC 3.5.1.10). Genes: purU (AWM70_02290, A0A1B1MWL3)
  (6R)-10-formyltetrahydrofolate + H2O = (6S)-5,6,7,8-tetrahydrofolate + formate + H(+) [RHEA:19833]

Pathway: IMP biosynthesis via de novo pathway (purine metabolism) in Paenibacillus yonginensis.
